Pathway: Cysteine and methionine metabolism - Francisella orientalis Toba 04
KEGG pathway fna00270
Organism: Francisella orientalis Toba 04 (Prokaryotes > Bacteria > other Gammaproteobacteria > Francisella)
Projected from a reference pathway through KEGG orthologs, so not all of it need apply to this organism.
Class: Metabolism > Amino acid metabolism

Cysteine and methionine are sulfur-containing amino acids. Cysteine is synthesized from serine through different pathways in different organism groups. In bacteria and plants, cysteine is converted from serine (via acetylserine) by transfer of hydrogen sulfide. In animals, methionine-derived homocysteine is used as sulfur source and its condensation product with serine (cystathionine) is converted to cysteine. Cysteine is metabolized to pyruvate in multiple routes. Methionine is an essential amino acid, which animals cannot synthesize. In bacteria and plants, methionine is synthesized from aspartate. S-Adenosylmethionine (SAM), synthesized from methionine and ATP, is a methyl group donor in many important transfer reactions including DNA methylation for regulation of gene expression. SAM may also be used to regenerate methionine in the methionine salvage pathway.

## Methionine biosynthesis, aspartate => homoserine => methionine (module M00017, partly present)
1) L-Aspartate => 4-Phospho-L-aspartate. ATP + L-Aspartate <=> ADP + 4-Phospho-L-aspartate (R00480, EC 2.7.2.4). Catalysed by aspartate kinase: OOM_1781; bifunctional aspartokinase / homoserine dehydrogenase 1: OOM_1094.
2) 4-Phospho-L-aspartate => L-Aspartate 4-semialdehyde. L-Aspartate 4-semialdehyde + Orthophosphate + NADP+ <=> 4-Phospho-L-aspartate + NADPH + H+ (R02291, EC 1.2.1.11). Catalysed by aspartate-semialdehyde dehydrogenase: OOM_1093.
3) L-Aspartate 4-semialdehyde <=> L-Homoserine. L-Homoserine + NAD+ <=> L-Aspartate 4-semialdehyde + NADH + H+ (R01773, EC 1.1.1.3). Catalysed by bifunctional aspartokinase / homoserine dehydrogenase 1: OOM_1094. Alternatively: L-Homoserine + NADP+ <=> L-Aspartate 4-semialdehyde + NADPH + H+ (R01775, EC 1.1.1.3). Catalysed by bifunctional aspartokinase / homoserine dehydrogenase 1: OOM_1094.
4) L-Homoserine <=> O-Succinyl-L-homoserine. Reaction R01777. No gene is listed for this step.
5) O-Succinyl-L-homoserine => L-Cystathionine. Reaction R03260. No gene is listed for this step.
6) From the product of step 3: L-Homoserine => O-Phospho-L-homoserine. ATP + L-Homoserine <=> ADP + O-Phospho-L-homoserine (R01771, EC 2.7.1.39). Catalysed by homoserine kinase: OOM_1095.
7) O-Phospho-L-homoserine => L-Cystathionine. Reaction R13363. No gene is listed for this step.
8) L-Cystathionine => L-Homocysteine. Reaction R01286. No gene is listed for this step.
9) L-Homocysteine => L-Methionine. Reaction R00946 or R04405. No gene is listed for this step.

## Further reactions
L-Methionine => S-Adenosyl-L-methionine. Orthophosphate + Diphosphate + S-Adenosyl-L-methionine <=> ATP + L-Methionine + H2O (R00177, EC 2.5.1.6). Catalysed by S-adenosylmethionine synthetase: OOM_0638.
5'-Methylthioadenosine => 5-Methylthio-D-ribose. 5'-Methylthioadenosine + H2O <=> Adenine + 5-Methylthio-D-ribose (R01401, EC 3.2.2.9). Catalysed by adenosylhomocysteine/aminodeoxyfutalosine nucleosidase: OOM_1055.
5'-Methylthioadenosine => S-Methyl-5-thio-D-ribose 1-phosphate. 5'-Methylthioadenosine + Orthophosphate <=> Adenine + S-Methyl-5-thio-D-ribose 1-phosphate (R01402, EC 2.4.2.28). Catalysed by purine-nucleoside/S-methyl-5'-thioadenosine phosphorylase / adenosine deaminase: OOM_1699.
S-Adenosyl-L-homocysteine => S-Ribosyl-L-homocysteine. S-Adenosyl-L-homocysteine + H2O <=> S-Ribosyl-L-homocysteine + Adenine (R00194, EC 3.2.2.9). Catalysed by adenosylhomocysteine/aminodeoxyfutalosine nucleosidase: OOM_1055.
2-Oxobutanoate <=> (S)-2-Aminobutanoate. (S)-2-Aminobutanoate + 2-Oxoglutarate <=> 2-Oxobutanoate + L-Glutamate (R10991, EC 2.6.1.42). Catalysed by branched-chain amino acid aminotransferase: OOM_0041.
(S)-2-Aminobutanoate => gamma-L-Glutamyl-L-2-aminobutyrate. ATP + L-Glutamate + (S)-2-Aminobutanoate <=> ADP + Orthophosphate + gamma-L-Glutamyl-L-2-aminobutyrate (R10993, EC 6.3.2.2). Catalysed by glutamate---cysteine ligase: OOM_0267.
L-Cysteine => 3-Sulfino-L-alanine. L-Cysteine + Oxygen <=> 3-Sulfino-L-alanine (R00893, EC 1.13.11.20). Catalysed by cysteine dioxygenase: OOM_0797.
3-Sulfino-L-alanine => 3-Sulfinylpyruvate. 3-Sulfino-L-alanine + 2-Oxoglutarate <=> 3-Sulfinylpyruvate + L-Glutamate (R02619, EC 2.6.1.1). Catalysed by aspartate aminotransferase: OOM_0398, OOM_1718.
Mercaptopyruvate => Pyruvate. Mercaptopyruvate + Thioredoxin <=> Hydrogen sulfide + Pyruvate + Thioredoxin disulfide (R03105, EC 2.8.1.2). Catalysed by thiosulfate/3-mercaptopyruvate sulfurtransferase: OOM_0098.
L-Cysteine <=> Mercaptopyruvate. L-Cysteine + 2-Oxoglutarate <=> Mercaptopyruvate + Glutamate (R00896, EC 2.6.1.1). Catalysed by aspartate aminotransferase: OOM_0398, OOM_1718.
L-Cysteate <=> 3-Sulfopyruvate. L-Cysteate + 2-Oxoglutarate <=> 3-Sulfopyruvate + L-Glutamate (R02433, EC 2.6.1.1). Catalysed by aspartate aminotransferase: OOM_0398, OOM_1718.
L-Serine => Dehydroalanine. L-Serine <=> Dehydroalanine + H2O (R00590, EC 4.3.1.17). Catalysed by L-serine dehydratase: OOM_1278.
O-Phospho-L-serine <=> 3-Phosphonooxypyruvate. O-Phospho-L-serine + 2-Oxoglutarate <=> 3-Phosphonooxypyruvate + L-Glutamate (R04173, EC 2.6.1.52). Catalysed by phosphoserine aminotransferase: OOM_1442.
3-Phosphonooxypyruvate <=> 3-Phospho-D-glycerate. 3-Phospho-D-glycerate + NAD+ <=> 3-Phosphonooxypyruvate + NADH + H+ (R01513, EC 1.1.1.95). Catalysed by D-3-phosphoglycerate dehydrogenase / 2-oxoglutarate reductase: OOM_1573.
(2R)-3-Sulfolactate <=> 3-Sulfopyruvate. (2R)-3-Sulfolactate + NAD+ <=> 3-Sulfopyruvate + NADH + H+ (R07136, EC 1.1.1.37). Catalysed by malate dehydrogenase: OOM_1755.
